Folate Metabolism in Nocardioides dokdonensis FR1436
Subsystem of EMBL GEMs Nocardioides dokdonensis FR1436, a genome-scale metabolic model of Nocardioides dokdonensis FR1436. It holds 10 reactions and 9 genes.
The model file names no subsystems; reactions are grouped by the subsystem or pathway that their identifiers have in BiGG, VMH, KEGG or MetaCyc, so a group may be only a fragment of its pathway.

reaction | equation | compartment | EC | gene rule | PMID
FOLR2: Folate reductase | NADPH + Folate → 7,8-Dihydrofolate + NADP+ | cytosol | 1.5.1.3 | WP_068111034.1 | -
GCALDD: Glycolaldehyde dehydrogenase | Glycolaldehyde + H2O + NAD+ → Glycolate + 2 H+ + NADH | cytosol | 1.2.1.21 | WP_068106355.1 or WP_068114121.1 | -
GLYCL: Glycine Cleavage System | Glycine + NAD+ + 5,6,7,8-Tetrahydrofolate → CO2 + 5,10-Methylenetetrahydrofolate + NADH + Ammonium | cytosol | 2.1.2.10 | WP_068111908.1 | -
MTHFD: Methylenetetrahydrofolate dehydrogenase (NADP) | 5,10-Methylenetetrahydrofolate + NADP+ ⇌ 5,10-Methenyltetrahydrofolate + NADPH | cytosol | 1.5.1.5 | WP_068105421.1 | -
MTHFC: Methenyltetrahydrofolate cyclohydrolase | H2O + 5,10-Methenyltetrahydrofolate ⇌ 10-Formyltetrahydrofolate + H+ | cytosol | 3.5.4.9 | WP_068105421.1 | -
THFAT: Tetrahydrofolate aminomethyltransferase | H2O + 5,10-Methenyltetrahydrofolate → 5-Formyltetrahydrofolate + H+ | cytosol | 2.1.2.10 | WP_068111138.1 | -
FOMETRi: Aminomethyltransferase | 5-Formyltetrahydrofolate + H+ → H2O + 5,10-Methenyltetrahydrofolate | cytosol | 2.1.2.10 | WP_068106410.1 or WP_068111021.1 | -
FTHFCL: 5 formethyltetrahydrofolate cyclo ligase | 5-Formyltetrahydrofolate + ATP → ADP + 5,10-Methenyltetrahydrofolate + Phosphate | cytosol | 6.3.3.2 | WP_068106410.1 | -
MTHFD2i: Methylenetetrahydrofolate dehydrogenase  NAD | 5,10-Methylenetetrahydrofolate + NAD+ → 5,10-Methenyltetrahydrofolate + NADH | cytosol | 1.5.1.15 | WP_068105421.1 | -
MTHFR3: 5 10 methylenetetrahydrofolatereductase  NADPH | 2 H+ + 5,10-Methylenetetrahydrofolate + NADPH → 5-Methyltetrahydrofolate + NADP+ | cytosol | 1.5.1.20 | WP_068110583.1 | -

Genes: WP_068111034.1, WP_068106410.1, WP_068111021.1, WP_068106355.1, WP_068114121.1, WP_068111908.1, WP_068105421.1, WP_068110583.1, WP_068111138.1